Photobacterium_phosphoreum_S39_bc34_testmultiplegenomes (TheMEMOLab/SalmonMicrobialGenomeAtlas_SMGA): biotin biosynthesis I
Organism: Photobacterium phosphoreum
8 reactions and 12 genes.
The model file names no subsystems; reactions are grouped by the subsystem or pathway that their identifiers have in BiGG, VMH, KEGG or MetaCyc, so a group may be only a fragment of its pathway.

1. biotin synthase, EC 2.8.1.6
   2 S-Adenosyl-L-methionine + L-Cysteine + Dethiobiotin → 2 L-Methionine + L-Alanine + Biotin + 2 5'-Deoxyadenosine  (cytosol)
   Genes: Photobacterium_phosphoreum_S39_bc34__testmultiplegenomes.RAST.CDS.700

2. 3 oxo glutaryl acp methyl ester synthase
   Malonyl-[acyl-carrier protein] + Malonyl-acp-methyl-ester ⇌ CO2 + ACP + 3-Ketoglutaryl-ACP-methyl-ester  (cytosol)
   Genes: Photobacterium_phosphoreum_S39_bc34__testmultiplegenomes.RAST.CDS.2644 or (Photobacterium_phosphoreum_S39_bc34__testmultiplegenomes.RAST.CDS.4239 or Photobacterium_phosphoreum_S39_bc34__testmultiplegenomes.RAST.CDS.4238) or (Photobacterium_phosphoreum_S39_bc34__testmultiplegenomes.RAST.CDS.3440 or Photobacterium_phosphoreum_S39_bc34__testmultiplegenomes.RAST.CDS.2835) or Photobacterium_phosphoreum_S39_bc34__testmultiplegenomes.RAST.CDS.4235 or Photobacterium_phosphoreum_S39_bc34__testmultiplegenomes.RAST.CDS.4222

3. 3 oxo glutaryl acp methyl ester reductase, EC 1.1.1.100
   H+ + Nicotinamide adenine dinucleotide phosphate - reduced + 3-Ketoglutaryl-ACP-methyl-ester ⇌ Nicotinamide adenine dinucleotide phosphate + 3-Hydroxyglutaryl-ACP-methyl-ester  (cytosol)
   Genes: Photobacterium_phosphoreum_S39_bc34__testmultiplegenomes.RAST.CDS.4237 or Photobacterium_phosphoreum_S39_bc34__testmultiplegenomes.RAST.CDS.2833

4. RXN 11477c, EC 4.2.1.59
   3-Hydroxyglutaryl-ACP-methyl-ester → H2O + Enoylglutaryl-ACP-methyl-esters  (cytosol)
   Genes: Photobacterium_phosphoreum_S39_bc34__testmultiplegenomes.RAST.CDS.2436

5. RXN 11478c, EC 1.3.1.10
   H+ + Nicotinamide adenine dinucleotide phosphate - reduced + Enoylglutaryl-ACP-methyl-esters ⇌ Nicotinamide adenine dinucleotide phosphate + Glutaryl-ACP-methyl-esters  (cytosol)
   Genes: Photobacterium_phosphoreum_S39_bc34__testmultiplegenomes.RAST.CDS.782

6. RXN 11479c, EC 2.3.1.41
   Malonyl-[acyl-carrier protein] + Glutaryl-ACP-methyl-esters → CO2 + ACP + 3-Ketopimeloyl-ACP-methyl-esters  (cytosol)
   Genes: Photobacterium_phosphoreum_S39_bc34__testmultiplegenomes.RAST.CDS.2644 or Photobacterium_phosphoreum_S39_bc34__testmultiplegenomes.RAST.CDS.4235 or Photobacterium_phosphoreum_S39_bc34__testmultiplegenomes.RAST.CDS.4222 or (Photobacterium_phosphoreum_S39_bc34__testmultiplegenomes.RAST.CDS.4239 or Photobacterium_phosphoreum_S39_bc34__testmultiplegenomes.RAST.CDS.4238)

7. 3 oxo pimeloyl acp methyl ester reductase, EC 1.1.1.100
   H+ + Nicotinamide adenine dinucleotide phosphate - reduced + 3-Ketopimeloyl-ACP-methyl-esters ⇌ Nicotinamide adenine dinucleotide phosphate + 3-hydroxypimeloyl-ACP-methyl-esters  (cytosol)
   Genes: Photobacterium_phosphoreum_S39_bc34__testmultiplegenomes.RAST.CDS.4237 or Photobacterium_phosphoreum_S39_bc34__testmultiplegenomes.RAST.CDS.2833

8. RXN 11481c, EC 4.2.1.59
   3-hydroxypimeloyl-ACP-methyl-esters → H2O + Enoylpimeloyl-ACP-methyl-esters  (cytosol)
   Genes: Photobacterium_phosphoreum_S39_bc34__testmultiplegenomes.RAST.CDS.2436

Genes: Photobacterium_phosphoreum_S39_bc34__testmultiplegenomes.RAST.CDS.700, Photobacterium_phosphoreum_S39_bc34__testmultiplegenomes.RAST.CDS.4237, Photobacterium_phosphoreum_S39_bc34__testmultiplegenomes.RAST.CDS.2833, Photobacterium_phosphoreum_S39_bc34__testmultiplegenomes.RAST.CDS.2436, Photobacterium_phosphoreum_S39_bc34__testmultiplegenomes.RAST.CDS.782, Photobacterium_phosphoreum_S39_bc34__testmultiplegenomes.RAST.CDS.2644, Photobacterium_phosphoreum_S39_bc34__testmultiplegenomes.RAST.CDS.4235, Photobacterium_phosphoreum_S39_bc34__testmultiplegenomes.RAST.CDS.4222, Photobacterium_phosphoreum_S39_bc34__testmultiplegenomes.RAST.CDS.4239, Photobacterium_phosphoreum_S39_bc34__testmultiplegenomes.RAST.CDS.4238, Photobacterium_phosphoreum_S39_bc34__testmultiplegenomes.RAST.CDS.3440, Photobacterium_phosphoreum_S39_bc34__testmultiplegenomes.RAST.CDS.2835